A KEGG organism pathway
Organism: Cohnella candida (Prokaryotes > Bacteria > Bacilli > Cohnella)
Derived from the reference map by orthology, which does not show that the pathway is active here.

Reaction sequence 1
Step 1: Acetyl-CoA <=> Acetyl phosphate. Acetyl-CoA + Orthophosphate <=> CoA + Acetyl phosphate (R00230, EC 2.3.1.8). Catalysed by putative phosphotransacetylase: pduL (EAV92_05425), pduL (EAV92_05525).
Step 2: Acetyl phosphate <=> Acetate. ATP + Acetate <=> ADP + Acetyl phosphate (R00315, EC 2.7.2.1). Catalysed by acetate kinase: EAV92_06885, EAV92_08925.

Reaction sequence 2 (genes listed for only part of it)
Step 1: Acetyl-CoA => Pyruvate. 2 Reduced ferredoxin + Acetyl-CoA + CO2 + 2 H+ <=> 2 Oxidized ferredoxin + Pyruvate + CoA (R01196, EC 1.2.7.1, 1.2.7.11). Catalysed by pyruvate ferredoxin oxidoreductase alpha subunit: EAV92_08205; pyruvate ferredoxin oxidoreductase gamma subunit: EAV92_08210; 2-oxoglutarate/2-oxoacid ferredoxin oxidoreductase subunit alpha: EAV92_05415; 2-oxoglutarate/2-oxoacid ferredoxin oxidoreductase subunit beta: EAV92_05420.
Step 2: Pyruvate => Phosphoenolpyruvate. Reaction R00199 or R00206. No gene is listed for this step.
Step 3: Phosphoenolpyruvate => Oxaloacetate. Orthophosphate + Oxaloacetate <=> H2O + Phosphoenolpyruvate + CO2 (R00345, EC 4.1.1.31). Catalysed by phosphoenolpyruvate carboxylase: EAV92_16335.
Step 4: Oxaloacetate => (S)-Malate. (S)-Malate + NAD+ <=> Oxaloacetate + NADH + H+ (R00342, EC 1.1.1.37). Catalysed by malate dehydrogenase: mdh (EAV92_02055).
Step 5: (S)-Malate <=> Fumarate. (S)-Malate <=> Fumarate + H2O (R01082, EC 4.2.1.2). Catalysed by fumarate hydratase, class I: EAV92_02095; fumarate hydratase, class II: fumC (EAV92_07945).
Step 6: Fumarate <=> Succinate. Quinone + Succinate <=> Hydroquinone + Fumarate (R02164, EC 1.3.5.1). Catalysed by succinate dehydrogenase flavoprotein subunit: sdhA (EAV92_01650); succinate dehydrogenase iron-sulfur subunit: sdhB (EAV92_01655); succinate dehydrogenase cytochrome b subunit: EAV92_01645.
Step 7: Succinate => Succinyl-CoA. ATP + Succinate + CoA <=> ADP + Orthophosphate + Succinyl-CoA (R00405, EC 6.2.1.5). Catalysed by succinyl-CoA synthetase alpha subunit: sucD (EAV92_04935); succinyl-CoA synthetase beta subunit: EAV92_04930.
Step 8: Succinyl-CoA => 2-Oxoglutarate. 2 Reduced ferredoxin + Succinyl-CoA + CO2 + 2 H+ <=> 2 Oxidized ferredoxin + 2-Oxoglutarate + CoA (R01197, EC 1.2.7.11, 1.2.7.3). Catalysed by 2-oxoglutarate/2-oxoacid ferredoxin oxidoreductase subunit alpha: EAV92_05415; 2-oxoglutarate/2-oxoacid ferredoxin oxidoreductase subunit beta: EAV92_05420.
Step 9: 2-Oxoglutarate => Isocitrate. Isocitrate + NADP+ <=> 2-Oxoglutarate + CO2 + NADPH + H+ (R00267, EC 1.1.1.42). Catalysed by isocitrate dehydrogenase: EAV92_02050.
Step 10: Isocitrate => cis-Aconitate. Isocitrate <=> cis-Aconitate + H2O (R01900, EC 4.2.1.3). Catalysed by aconitate hydratase A / 2-methylisocitrate dehydratase: acnA (EAV92_23890).
Step 11: cis-Aconitate => Citrate. Citrate <=> cis-Aconitate + H2O (R01325, EC 4.2.1.3). Catalysed by aconitate hydratase A / 2-methylisocitrate dehydratase: acnA.
Step 12: Citrate => (3S)-Citryl-CoA. Reaction R01322. No gene is listed for this step.
Step 13: (3S)-Citryl-CoA => Oxaloacetate + Acetyl-CoA. Reaction R00354. No gene is listed for this step.

Further reactions
  Acetyl-CoA => Malonyl-CoA. ATP + Acetyl-CoA + HCO3- <=> ADP + Orthophosphate + Malonyl-CoA (R00742, EC 6.4.1.2). Catalysed by acetyl-CoA carboxylase, biotin carboxylase subunit: accC (EAV92_09790); acetyl-CoA carboxylase carboxyl transferase subunit alpha: EAV92_02015; acetyl-CoA carboxylase carboxyl transferase subunit beta: EAV92_02010; acetyl-CoA carboxylase biotin carboxyl carrier protein: accB (EAV92_09795).
  Acetoacetyl-CoA => Acetyl-CoA. 2 Acetyl-CoA <=> CoA + Acetoacetyl-CoA (R00238, EC 2.3.1.9). Catalysed by acetyl-CoA C-acetyltransferase: EAV92_11115.
  10-Formyltetrahydrofolate => 5,10-Methenyltetrahydrofolate. 5,10-Methenyltetrahydrofolate + H2O <=> 10-Formyltetrahydrofolate + H+ (R01655, EC 3.5.4.9). Catalysed by methylenetetrahydrofolate dehydrogenase (NADP+) / methenyltetrahydrofolate cyclohydrolase: folD (EAV92_09765), EAV92_21200.
  5,10-Methenyltetrahydrofolate => 5,10-Methylenetetrahydrofolate. 5,10-Methylenetetrahydrofolate + NADP+ <=> 5,10-Methenyltetrahydrofolate + NADPH (R01220, EC 1.5.1.5). Catalysed by methylenetetrahydrofolate dehydrogenase (NADP+) / methenyltetrahydrofolate cyclohydrolase: folD, EAV92_21200.
  Acetate => Acetyl-CoA. ATP + Acetate + CoA <=> AMP + Diphosphate + Acetyl-CoA (R00235, EC 6.2.1.1). Catalysed by acetyl-CoA synthetase: acsA (EAV92_04370).

This pathway is Carbon fixation pathways in prokaryotes - Cohnella candida.
KEGG pathway coh00720
Class: Metabolism > Energy metabolism

Modules complete in this genome
  Phosphate acetyltransferase-acetate kinase pathway, acetyl-CoA => acetate (M00579)
